NAD(+) biosynthesis in Tepidimonas aquatica

Class: Cofactor biosynthesis. Proteins placed by automatic annotation (unreviewed entries).

Sub-pathway: iminoaspartate from L-aspartate (oxidase route)
Step 1 of 1: L-aspartate oxidase (EC 1.4.3.16). Genes: nadB (Taqua_00106, A0A554WWG4)
  L-aspartate + O2 = iminosuccinate + H2O2 [RHEA:25876]

Sub-pathway: quinolinate from iminoaspartate
Step 1 of 1: quinolinate synthase (EC 2.5.1.72). Genes: nadA (Taqua_02158, A0A554WES2)
  iminosuccinate + dihydroxyacetone phosphate = quinolinate + phosphate + 2 H2O + H(+) [RHEA:25888]

Sub-pathway: nicotinate D-ribonucleotide from quinolinate
Step 1 of 1: nicotinate-nucleotide diphosphorylase (carboxylating) (EC 2.4.2.19). Genes: nadC (Taqua_02159, A0A554WER1)
  nicotinate beta-D-ribonucleotide + CO2 + diphosphate = quinolinate + 5-phospho-alpha-D-ribose 1-diphosphate + 2 H(+) [RHEA:12733]

Sub-pathway: deamido-NAD(+) from nicotinate D-ribonucleotide
Step 1 of 1: nicotinate-nucleotide adenylyltransferase (EC 2.7.7.18). Genes: nadD (Taqua_02350, A0A554WAX2)
  nicotinate beta-D-ribonucleotide + ATP + H(+) = deamido-NAD(+) + diphosphate [RHEA:22860]

Sub-pathway: NAD(+) from deamido-NAD(+) (L-Gln route)
Step 1 of 1: NAD(+) synthase (glutamine-hydrolyzing) (EC 6.3.5.1). Genes: nadE (Taqua_01326, A0A554WMG1)
  deamido-NAD(+) + L-glutamine + ATP + H2O = L-glutamate + AMP + diphosphate + NAD(+) + H(+) [RHEA:24384]
